A KEGG organism pathway
Organism: Crateriforma spongiae (Prokaryotes > Bacteria > Planctomycetota > Crateriforma)
Genes are placed on KEGG's reference pathway by orthology. The organism may not use every step.
Only part of this genome's gene assignments is listed here.

[Reactions]
  L-Tyrosine <=> 3-(4-Hydroxyphenyl)pyruvate. L-Tyrosine + 2-Oxoglutarate <=> 3-(4-Hydroxyphenyl)pyruvate + L-Glutamate (R00734, EC 2.6.1.9). Catalysed by histidinol-phosphate aminotransferase: hisC (ACLV6H_12375).

Name of this pathway: Tyrosine metabolism - Crateriforma spongiae
KEGG pathway cspn00350
Class: Metabolism > Amino acid metabolism
